Pyruvate metabolism - Larimichthys crocea (large yellow croaker)
KEGG pathway lco00620
Organism: Larimichthys crocea (large yellow croaker) (Eukaryotes > Animals > Fishes > other Teleostei)
Genes are placed on KEGG's reference pathway by orthology. The organism may not use every step.
Class: Metabolism > Carbohydrate metabolism

## Pyruvate oxidation, pyruvate => acetyl-CoA (module M00307, complete in this genome)
(1) Pyruvate + Thiamin diphosphate => 2-(alpha-Hydroxyethyl)thiamine diphosphate. Pyruvate + Thiamin diphosphate <=> 2-(alpha-Hydroxyethyl)thiamine diphosphate + CO2 (R00014, EC 1.2.4.1). Catalysed by pyruvate dehydrogenase E1 component subunit alpha: pdha1a (104924583), pdha1b (104934078); pyruvate dehydrogenase E1 component subunit beta: pdhb (104930704).
(2) 2-(alpha-Hydroxyethyl)thiamine diphosphate + Enzyme N6-(lipoyl)lysine <=> [Dihydrolipoyllysine-residue acetyltransferase] S-acetyldihydrolipoyllysine + Thiamin diphosphate (R03270, EC 1.2.4.1). Catalysed by pyruvate dehydrogenase E1 component subunit alpha: pdha1a, pdha1b; pyruvate dehydrogenase E1 component subunit beta: pdhb.
(3) [Dihydrolipoyllysine-residue acetyltransferase] S-acetyldihydrolipoyllysine <=> Acetyl-CoA + Enzyme N6-(dihydrolipoyl)lysine. Acetyl-CoA + Enzyme N6-(dihydrolipoyl)lysine <=> CoA + [Dihydrolipoyllysine-residue acetyltransferase] S-acetyldihydrolipoyllysine (R02569, EC 2.3.1.12). Catalysed by pyruvate dehydrogenase E2 component (dihydrolipoyllysine-residue acetyltransferase): dlat (104929921).
  Alternative to steps 1-3: Pyruvate => Acetyl-CoA. Pyruvate + CoA + NAD+ <=> Acetyl-CoA + CO2 + NADH + H+ (R00209, EC 1.2.1.104). Catalysed by pyruvate dehydrogenase E1 component subunit alpha: pdha1a, pdha1b; pyruvate dehydrogenase E1 component subunit beta: pdhb; dihydrolipoyl dehydrogenase: dld (104930615); pyruvate dehydrogenase E2 component (dihydrolipoyllysine-residue acetyltransferase): dlat.
(4) Enzyme N6-(dihydrolipoyl)lysine <=> Enzyme N6-(lipoyl)lysine. Enzyme N6-(dihydrolipoyl)lysine + NAD+ <=> Enzyme N6-(lipoyl)lysine + NADH + H+ (R07618, EC 1.8.1.4). Catalysed by dihydrolipoyl dehydrogenase: dld.

## Further reactions
  (S)-Malate <=> Pyruvate + CO2. (S)-Malate + NADP+ <=> Pyruvate + CO2 + NADPH + H+ (R00216, EC 1.1.1.40). Catalysed by malate dehydrogenase (oxaloacetate-decarboxylating)(NADP+): me3 (104934969), me1 (109136580).
  Oxaloacetate <=> (S)-Malate. (S)-Malate + NAD+ <=> Oxaloacetate + NADH + H+ (R00342, EC 1.1.1.37). Catalysed by malate dehydrogenase: mdh1 (104918526), mdh1ab (104931836); malate dehydrogenase: mdh2 (104926207).
  Phosphoenolpyruvate => Pyruvate. ATP + Pyruvate <=> ADP + Phosphoenolpyruvate (R00200, EC 2.7.1.40). Catalysed by pyruvate kinase: pkma (104925043), pkmb (109140894).
  Acetyl phosphate => Acetate. Acetyl phosphate + H2O <=> Acetate + Orthophosphate (R00317, EC 3.6.1.7). Catalysed by acylphosphatase: acyp1 (104921361), acyp2 (104931743), 104935444.
  Acetate <=> Acetyl adenylate. ATP + Acetate <=> Diphosphate + Acetyl adenylate (R00316, EC 6.2.1.1). Catalysed by acetyl-CoA synthetase: 104930543, acss2l (104933685), acss1 (104934703), acss2 (104938526).
  Acetyl adenylate <=> Acetyl-CoA. Acetyl adenylate + CoA <=> AMP + Acetyl-CoA (R00236, EC 6.2.1.1). Catalysed by acetyl-CoA synthetase: 104930543, acss2l, acss1, acss2.
  Acetyl-CoA => Acetoacetyl-CoA. 2 Acetyl-CoA <=> CoA + Acetoacetyl-CoA (R00238, EC 2.3.1.9). Catalysed by acetyl-CoA C-acetyltransferase: acat2 (104922543), acat1 (104930315).
  (S)-Malate <=> Pyruvate. (S)-Malate + NAD+ <=> Pyruvate + CO2 + NADH + H+ (R00214, EC 1.1.1.38). Catalysed by malate dehydrogenase (oxaloacetate-decarboxylating): me2 (104919273).
  Pyruvate => Oxaloacetate. ATP + Pyruvate + HCO3- <=> ADP + Orthophosphate + Oxaloacetate (R00344, EC 6.4.1.1). Catalysed by pyruvate carboxylase: pcxb (104937677).
  Acetyl-CoA => Malonyl-CoA. ATP + Acetyl-CoA + HCO3- <=> ADP + Orthophosphate + Malonyl-CoA (R00742, EC 6.4.1.2). Catalysed by acetyl-CoA carboxylase / biotin carboxylase 2: acacb (104921250); acetyl-CoA carboxylase / biotin carboxylase 1: acaca (104934446).
  (R)-Lactate => Pyruvate. (R)-Lactate + 2 Ferricytochrome c <=> Pyruvate + 2 Ferrocytochrome c + 2 H+ (R00197, EC 1.1.2.4). Catalysed by D-lactate dehydrogenase (cytochrome): ldhd (104936626).
  Phosphoenolpyruvate => Pyruvate. Nucleoside triphosphate + Pyruvate <=> NDP + Phosphoenolpyruvate (R02320, EC 2.7.1.40). Catalysed by pyruvate kinase: pkma, pkmb.
  Oxaloacetate <=> Phosphoenolpyruvate. GTP + Oxaloacetate <=> GDP + Phosphoenolpyruvate + CO2 (R00431, EC 4.1.1.32). Catalysed by phosphoenolpyruvate carboxykinase (GTP): pck2 (104927516), pck1 (104933695).
  Oxaloacetate <=> Phosphoenolpyruvate. ITP + Oxaloacetate <=> IDP + Phosphoenolpyruvate + CO2 (R00726, EC 4.1.1.32). Catalysed by phosphoenolpyruvate carboxykinase (GTP): pck2, pck1.
  (S)-Malate <=> Fumarate. (S)-Malate <=> Fumarate + H2O (R01082, EC 4.2.1.2). Catalysed by fumarate hydratase, class II: 104923645.
  (S)-Lactate <=> Pyruvate. (S)-Lactate + NAD+ <=> Pyruvate + NADH + H+ (R00703, EC 1.1.1.27). Catalysed by L-lactate dehydrogenase: ldha (104920463), ldhba (104927636), 104940653.
  Ethanol <=> Acetaldehyde. Ethanol + NADP+ <=> Acetaldehyde + NADPH + H+ (R00746, EC 1.1.1.2). Catalysed by alcohol dehydrogenase (NADP+): akr1a1a (104921221), akr1a1b (104937447).
  Acetaldehyde <=> Acetate. Acetaldehyde + NAD+ + H2O <=> Acetate + NADH + H+ (R00710, EC 1.2.1.3). Catalysed by aldehyde dehydrogenase (NAD+): 104930668, 104930670, aldh16a1 (104931114), aldh3a2b (104934420), aldh2 (104939874); aldehyde dehydrogenase family 9 member A1: aldh9a1a.1 (104921743), aldh9a1b (104935074); aldehyde dehydrogenase family 7 member A1: aldh7a1 (104931924).
  Ethanol <=> Acetaldehyde. Ethanol + NAD+ <=> Acetaldehyde + NADH + H+ (R00754, EC 1.1.1.1). Catalysed by S-(hydroxymethyl)glutathione dehydrogenase / alcohol dehydrogenase: 104917907, 104917909, 104929592, 104929593, 109142206.
  (R)-S-Lactoylglutathione => (R)-Lactate. (R)-S-Lactoylglutathione + H2O <=> Glutathione + (R)-Lactate (R01736, EC 3.1.2.6). Catalysed by hydroxyacylglutathione hydrolase: 104918824, hagh (109142687).
  (R)-Lactaldehyde <=> Methylglyoxal. (R)-Lactaldehyde + NAD+ <=> Methylglyoxal + NADH + H+ (R02527, EC 1.1.1.79). Catalysed by glyoxylate/hydroxypyruvate reductase: grhprb (104924345), grhpra (104933258).
  (R)-S-Lactoylglutathione <=> Methylglyoxal. (R)-S-Lactoylglutathione <=> Glutathione + Methylglyoxal (R02530, EC 4.4.1.5). Catalysed by lactoylglutathione lyase: glo1 (104919745), 104938880.

## Modules complete in this genome
  Pyruvate oxidation, pyruvate => acetyl-CoA (M00307)
